Organism: Geodermatophilus dictyosporus. Proteins placed by automatic annotation (unreviewed entries).

Sub-pathway: glycine from L-serine
Step 1 of 1: glycine hydroxymethyltransferase (EC 2.1.2.1). Genes: glyA (SAMN05660464_2876, A0A1I5PKY7), glyA (SAMN05660464_3262, A0A1I5QQ96)
  (6R)-5,10-methylene-5,6,7,8-tetrahydrofolate + glycine + H2O = (6S)-5,6,7,8-tetrahydrofolate + L-serine [RHEA:15481]

Pathway: glycine biosynthesis (amino-acid biosynthesis) in Geodermatophilus dictyosporus.
